Coenzyme metabolism > coenzyme A biosynthesis
Populus trichocarpa, MapMan bin assignment (PLAZA 5.0)

Identifier: 7.4
Parent bin: Coenzyme metabolism
Child terms with annotated genes: Coenzyme metabolism > coenzyme A biosynthesis > pantothenate biosynthesis (2); Coenzyme metabolism > coenzyme A biosynthesis > pantothenate kinase (4); Coenzyme metabolism > coenzyme A biosynthesis > phosphopantothenoylcysteine synthetase (2); Coenzyme metabolism > coenzyme A biosynthesis > phosphopantothenoylcysteine decarboxylase (1); Coenzyme metabolism > coenzyme A biosynthesis > phosphopantetheine adenylyl transferase (1); Coenzyme metabolism > coenzyme A biosynthesis > dephospho-coenzyme A kinase (2)

Coenzyme metabolism > coenzyme A biosynthesis > pantothenate biosynthesis (2):
LOC7488621, LOC7494115

Coenzyme metabolism > coenzyme A biosynthesis > pantothenate kinase (4):
- LOC7457741 (pantothenate kinase 2)
- LOC7458035 (pantothenate kinase 2)
- LOC7460779 (pantothenate kinase 1)
- LOC7473222 (pantothenate kinase 1)

Coenzyme metabolism > coenzyme A biosynthesis > phosphopantothenoylcysteine synthetase (2):
LOC7469116, LOC7463190

Coenzyme metabolism > coenzyme A biosynthesis > phosphopantothenoylcysteine decarboxylase (1):
- LOC7454680 (probable phosphopantothenoylcysteine decarboxylase)

Coenzyme metabolism > coenzyme A biosynthesis > phosphopantetheine adenylyl transferase (1):
LOC18099263

Coenzyme metabolism > coenzyme A biosynthesis > dephospho-coenzyme A kinase (2):
LOC7489576, Potri.008G053601
